Organism: Rhabdornis inornatus. Proteins placed by automatic annotation (unreviewed entries).

Sub-pathway: acetoacetate from (S)-3-hydroxy-3-methylglutaryl-CoA
Step 1 of 1: hydroxymethylglutaryl-CoA lyase (EC 4.1.3.4). Genes: Hmgcll1 (RHAINO_R12880, A0A7K9LK81), Hmgcl (RHAINO_R14179, A0A7K9LNT4)
  (3S)-3-hydroxy-3-methylglutaryl-CoA = acetoacetate + acetyl-CoA [RHEA:24404]

Pathway: (S)-3-hydroxy-3-methylglutaryl-CoA degradation (metabolic intermediate metabolism) in Rhabdornis inornatus.
